Organism: Pontibacter arcticus. Proteins placed by automatic annotation (unreviewed entries).

Sub-pathway: heme O from protoheme
Step 1 of 1: heme o synthase (EC 2.5.1.141). Genes: cyoE (DP923_00135, A0A364RGU6)
  heme b + (2E,6E)-farnesyl diphosphate + H2O = Fe(II)-heme o + diphosphate [RHEA:28070]

Pathway: heme O biosynthesis (porphyrin-containing compound metabolism) in Pontibacter arcticus.
